L-leucine biosynthesis in Cecembia lonarensis LW9

Class: Amino-acid biosynthesis. Proteins placed by automatic annotation (unreviewed entries).

Sub-pathway: L-leucine from 3-methyl-2-oxobutanoate
Step 1 of 4: 2-isopropylmalate synthase (EC 2.3.3.13). Genes: leuA_1 (B879_01358, K1L5M7)
  3-methyl-2-oxobutanoate + acetyl-CoA + H2O = (2S)-2-isopropylmalate + CoA + H(+) [RHEA:21524]
Step 2 of 4: 3-isopropylmalate dehydratase (EC 4.2.1.33). Genes: leuC (B879_01359, K1LCZ5), leuD1 (B879_01360, K1LIH2)
  (2R,3S)-3-isopropylmalate = (2S)-2-isopropylmalate [RHEA:32287]
Step 3 of 4: 3-isopropylmalate dehydrogenase (EC 1.1.1.85). Genes: leuB (B879_01362, K1L0Y9)
  (2R,3S)-3-isopropylmalate + NAD(+) = 4-methyl-2-oxopentanoate + CO2 + NADH [RHEA:32271]
Step 4 of 4: branched-chain-amino-acid transaminase (EC 2.6.1.42). Genes: ilvK (B879_01693, K1L4H1)
  L-leucine + 2-oxoglutarate = 4-methyl-2-oxopentanoate + L-glutamate [RHEA:18321]
  L-isoleucine + 2-oxoglutarate = (S)-3-methyl-2-oxopentanoate + L-glutamate [RHEA:24801]
  L-valine + 2-oxoglutarate = 3-methyl-2-oxobutanoate + L-glutamate [RHEA:24813]
